AMP biosynthesis via salvage pathway in Ancrocorticia populi

Class: Purine metabolism. Proteins placed by automatic annotation (unreviewed entries).

Sub-pathway: AMP from ADP
Step 1 of 1: adenylate kinase (EC 2.7.4.3). Genes: adk (DD236_03580, A0A2V1K9L2)
  AMP + ATP = 2 ADP [RHEA:12973]

Sub-pathway: AMP from adenine
Step 1 of 1: adenine phosphoribosyltransferase (EC 2.4.2.7). Genes: apt (DD236_11250, A0A2V1K007)
  AMP + diphosphate = 5-phospho-alpha-D-ribose 1-diphosphate + adenine [RHEA:16609]
